# Dioxin degradation - Streptomyces qaidamensis
KEGG pathway stsi00621
Organism: Streptomyces qaidamensis (Prokaryotes > Bacteria > Actinomycetota > Streptomyces)
Derived from the reference map by orthology, which does not show that the pathway is active here.
Class: Metabolism > Xenobiotics biodegradation and metabolism

[Reactions]
* 2-Hydroxy-2,4-pentadienoate => 4-Hydroxy-2-oxopentanoate. 2-Hydroxy-2,4-pentadienoate + H2O <=> 4-Hydroxy-2-oxopentanoate (R02601, EC 4.2.1.80). Catalysed by 2-keto-4-pentenoate hydratase: A4E84_36445.
* 4-Hydroxy-2-oxopentanoate => Pyruvate + Acetaldehyde. Acetaldehyde + Pyruvate <=> 4-Hydroxy-2-oxopentanoate (R00750, EC 4.1.3.39). Catalysed by 4-hydroxy 2-oxovalerate aldolase: A4E84_21300, A4E84_36455.
* Acetaldehyde => Acetyl-CoA. Acetaldehyde + CoA + NAD+ <=> Acetyl-CoA + NADH + H+ (R00228, EC 1.2.1.10). Catalysed by acetaldehyde dehydrogenase: A4E84_36450.
